Thiamine diphosphate biosynthesis in Nakaseomyces glabratus CBS 138

Class: Cofactor biosynthesis. Proteins placed by automatic annotation (unreviewed entries).

Sub-pathway: thiamine diphosphate from thiamine
Step 1 of 1: thiamine diphosphokinase (EC 2.7.6.2). Genes: CAGL0I07117g (Q6FQD5)
  thiamine + ATP = thiamine diphosphate + AMP + H(+) [RHEA:11576]
